One subsystem of EMBL GEMs Vibrio proteolyticus NBRC 13287, a genome-scale metabolic model of Vibrio proteolyticus NBRC 13287: 6 reactions and 2 genes.
The model file names no subsystems; reactions are grouped by the subsystem or pathway that their identifiers have in BiGG, VMH, KEGG or MetaCyc, so a group may be only a fragment of its pathway.

1. 5 carboxymethyl 2 hydroxymuconate delta isomerase, EC 5.3.3.10
   5-Carboxymethyl-2-hydroxymuconate → 5-Carboxy-2-oxohept-3-enedioate  (cytosol)

2. 5 carboxy 2 oxohept 3 enedioate decarboxylation
   H+ + 5-Carboxy-2-oxohept-3-enedioate → CO2 + 2-Hydroxyhepta-2-4-dienedioate  (cytosol)
   Genes: WP_081693110.1

3. 2hh24dd hydratase
   H2O + 2-Hydroxyhepta-2-4-dienedioate → 4-Hydroxy-2-ketopimelate  (cytosol)

4. 4h2kpi Lyase, EC 4.1.2.52
   4-Hydroxy-2-ketopimelate → Pyruvate + Succinic semialdehyde  (cytosol)

5. 4 hydroxyphenylacetate 3 monooxygenase nadh, EC 1.14.14.9
   H+ + Nicotinamide adenine dinucleotide - reduced + O2 + 4-Hydroxyphenylacetate → H2O + Nicotinamide adenine dinucleotide + 3-4-Dihydroxyphenylacetate  (cytosol)
   Genes: WP_021706758.1

6. 3 4 dihydroxyphenylacetate 2 3 dioxygenase, EC 1.13.11.15
   O2 + 3-4-Dihydroxyphenylacetate → H+ + 2-Hydroxy-5-carboxymethylmuconate-Semialdehyde  (cytosol)

Genes: WP_021706758.1, WP_081693110.1

Subsystem: 4 hydroxyphenylacetate catabolism